Pyridoxal 5'-phosphate salvage in Labeo rohita

Class: Cofactor metabolism. Proteins placed by automatic annotation (unreviewed entries).

Other members. Genes: ROHU_016419 (A0A498NKB7)
